A KEGG organism pathway
Organism: Pikeienuella piscinae (Prokaryotes > Bacteria > Alphaproteobacteria > Pikeienuella)
Projected from a reference pathway through KEGG orthologs, so not all of it need apply to this organism.

[Genes]
- mutS (G5B40_20560): DNA mismatch repair protein MutS [K03555]
- mutL (G5B40_10070): DNA mismatch repair endonuclease MutL [K03572]
- G5B40_07520: UvrD-helicase domain-containing protein [K03657; EC 5.6.2.4]
- G5B40_08250: exodeoxyribonuclease VII large subunit [K03601; EC 3.1.11.6]
- G5B40_13285: exodeoxyribonuclease VII small subunit [K03602; EC 3.1.11.6]
- recJ (G5B40_16235): single-stranded-DNA-specific exonuclease RecJ [K07462; EC 3.1.-.-]
- ssb (G5B40_02975): single-stranded DNA-binding protein [K03111]
- dnaE (G5B40_03355): DNA polymerase III subunit alpha [K02337; EC 2.7.7.7]
- G5B40_00985: DNA polymerase III subunit beta [K02338; EC 2.7.7.7]
- G5B40_20615: DNA polymerase III subunit gamma/tau [K02343; EC 2.7.7.7]
- G5B40_12925: hypothetical protein [K02340; EC 2.7.7.7]
- G5B40_01145: DNA polymerase III subunit delta' [K02341; EC 2.7.7.7]
- G5B40_09785: 3'-5' exonuclease [K02342; EC 2.7.7.7]
- dnaQ (G5B40_12995): DNA polymerase III subunit epsilon [K02342; EC 2.7.7.7]
- G5B40_05010: DNA polymerase III subunit chi [K02339; EC 2.7.7.7]
- ligA (G5B40_01645): NAD-dependent DNA ligase LigA [K01972; EC 6.5.1.2]

This pathway is Mismatch repair - Pikeienuella piscinae.
KEGG pathway hdh03430
Class: Genetic Information Processing > Replication and repair
